# Phytohormone action > salicylic acid > transport > salicylic acid transporter (EDS5)

Organism: Avicennia marina
Source: MapMan bin assignment (PLAZA 5.0)

Genes assigned to this bin (2):
- MSTRG.20053
- MSTRG.16841

Identifier: 11.8.4.1
Parent bin: Phytohormone action > salicylic acid > transport
